MapMan bin: Cell cycle organisation > DNA replication > initiation > GINS DNA replication fork maintenance complex > component PSF2
Species: Populus trichocarpa
Database: MapMan bin assignment (PLAZA 5.0)
Identifier: 13.2.2.5.2
Parent bin: Cell cycle organisation > DNA replication > initiation > GINS DNA replication fork maintenance complex

Genes assigned to this bin (2):
- LOC7458146 (DNA replication complex GINS protein PSF2)
- Potri.008G056200
